Gut microbiome atlas model msp_1908: Pyrimidine metabolism
Organism: unclassified Clostridioides (metagenomic species pangenome msp_1908)
38 reactions.
The model file names no subsystems; reactions are grouped by the subsystem or pathway that their identifiers have in BiGG, VMH, KEGG or MetaCyc, so a group may be only a fragment of its pathway.

1. Cytidine-5'-monophosphate phosphohydrolase (rxn00363), EC 3.1.3.5, 3.1.3.5
   H2O + CMP → Phosphate + H+ + Cytidine  (cytosol)

2. ATP:cytidine 5'-phosphotransferase (rxn00365), EC 2.7.1.48
   ATP + Cytidine → ADP + CMP  (cytosol)

3. UTP:cytidine 5'-phosphotransferase (rxn00368), EC 2.7.1.48
   UTP + Cytidine → UDP + CMP  (cytosol)

4. GTP:cytidine 5'-phosphotransferase (rxn00369), EC 2.7.1.48
   GTP + Cytidine → GDP + CMP  (cytosol)

5. ITP:cytidine 5'-phosphotransferase (rxn00707), EC 2.7.1.48
   ITP + Cytidine → CMP + IDP  (cytosol)

6. dGTP:cytidine 5'-phosphotransferase (rxn01510), EC 2.7.1.48
   dGTP + Cytidine → CMP + dGDP  (cytosol)

7. dUTP:cytidine 5'-phosphotransferase (rxn01706), EC 2.7.1.48
   dUTP + Cytidine → CMP + dUDP  (cytosol)

8. Carbon-dioxide:L-glutamine amido-ligase (ADP-forming, (rxn00414), EC 6.3.5.5
   H2O + 2 ATP + L-Glutamine + H2CO3 → 2 ADP + Phosphate + L-Glutamate + H+ + Carbamoylphosphate  (cytosol)

9. Carbamoyl-phosphate:L-aspartate carbamoyltransferase (rxn01018), EC 2.1.3.2
   L-Aspartate + Carbamoylphosphate → Phosphate + 2 H+ + N-Carbamoyl-L-aspartate  (cytosol)

10. (S)-Dihydroorotate amidohydrolase (rxn01465), EC 3.5.2.3
   H2O + S-Dihydroorotate ⇌ H+ + N-Carbamoyl-L-aspartate  (cytosol)

11. Orotidine-5'-phosphate carboxy-lyase (rxn00710), EC 4.1.1.23
   H+ + Orotidylic acid ⇌ CO2 + UMP  (cytosol)

12. ATP:nucleoside-phosphate phosphotransferase (rxn00119), EC 2.7.4.4, 2.7.4.14, 2.7.4.22, 2.7.4.-
   ATP + UMP ⇌ ADP + UDP  (cytosol)

13. Uridine 5'-monophosphate phosphohydrolase (rxn00708), EC 3.1.3.5, 3.1.3.5
   H2O + UMP → Phosphate + H+ + Uridine  (cytosol)

14. ATP:uridine 5'-phosphotransferase (rxn00709), EC 2.7.1.48
   ATP + Uridine → ADP + UMP  (cytosol)

15. UTP:uridine 5'-phosphotransferase (rxn00712), EC 2.7.1.48
   UTP + Uridine → UDP + UMP  (cytosol)

16. GTP:uridine 5'-phosphotransferase (rxn00713), EC 2.7.1.48
   GTP + Uridine → GDP + UMP  (cytosol)

17. ITP:uridine 5'-phosphotransferase (rxn00715), EC 2.7.1.48
   ITP + Uridine → IDP + UMP  (cytosol)

18. dGTP:uridine 5'-phosphotransferase (rxn01370), EC 2.7.1.48
   dGTP + Uridine → UMP + dGDP  (cytosol)

19. dUTP:uridine 5'-phosphotransferase (rxn01679), EC 2.7.1.48
   Uridine + dUTP → UMP + dUDP  (cytosol)

20. P1,P4-Bis(5'-nucleosyl)-tetraphosphate nucleotidohydrolase (rxn00714), EC 3.6.1.17
   H2O + UppppU → UTP + UMP  (cytosol)

21. UTP:ammonia ligase(ADP-forming) (rxn00412), EC 6.3.4.2
   H2O + ATP + L-Glutamine + UTP → ADP + Phosphate + L-Glutamate + CTP + 2 H+  (cytosol)

22. Ribonucleotide reductase: UTP (rxn05236), EC 1.17.4.2
   UTP + trdrd → H2O + dUTP + trdox  (cytosol)

23. dUTP nucleotidohydrolase (rxn01519), EC 3.6.1.19, 3.6.1.23
   H2O + dUTP → PPi + dUMP  (cytosol)

24. 5'-nucleotidase (dUMP) (rxn01521), EC 3.1.3.5, 3.1.3.5
   H2O + dUMP → Phosphate + H+ + Deoxyuridine  (cytosol)

25. ATP:deoxyuridine 5'-phosphotransferase (rxn01518), EC 2.7.1.21
   ATP + Deoxyuridine → ADP + dUMP  (cytosol)

26. deoxyuridine:orthophosphate 2-deoxy-D-ribosyltransferase (rxn01799), EC 2.4.2.1, 2.4.2.4, 2.4.2.23, 2.4.2.2
   Phosphate + H+ + Deoxyuridine ⇌ Uracil + deoxyribose-1-phosphate  (cytosol)

27. UMP:pyrophosphate phosphoribosyltransferase (rxn00711), EC 2.4.2.9
   Uracil + PRPP → PPi + UMP  (cytosol)

28. Uracil hydro-lyase (adding D-ribose 5-phosphate) (rxn00776), EC 4.2.1.70
   Uracil + ribose-5-phosphate → H2O + Pseudouridine 5'-phosphate  (cytosol)

29. (S)-Dihydroorotate:(acceptor) oxidoreductase (rxn01361), EC 1.3.1.14, 1.3.99.11, 1.3.3.2
   NADH + H+ + Orotate → NAD + S-Dihydroorotate  (cytosol)

30. ATP:dTMP phosphotransferase (rxn01513), EC 2.7.4.12, 2.7.4.9
   ATP + dTMP ⇌ ADP + dTDP  (cytosol)

31. 5,6-Dihydrouracil amidohydrolase (rxn01626), EC 3.5.2.2
   H2O + Hydrouracil → H+ + 3-Ureidopropanoate  (cytosol)

32. 5,6-Dihydrothymine amidohydrolase (rxn02190), EC 3.5.2.2
   H2O + Dihydrothymine → H+ + 3-Ureidoisobutyrate  (cytosol)

33. ATP:pseudouridine 5'-phosphotransferase (rxn02375), EC 2.7.1.83
   ATP + Pseudouridine → ADP + Pseudouridine 5'-phosphate  (cytosol)

34. 2',3'-Cyclic UMP 3'-nucleotidohydrolase (rxn02522), EC 3.1.4.16
   H2O + 2',3'-Cyclic UMP → 3'-UMP  (cytosol)

35. Uridine 3'-monophosphate phosphohydrolase (rxn01367), EC 3.1.3.6
   H2O + 3'-UMP → Phosphate + H+ + Uridine  (cytosol)

36. 2',3'-Cyclic CMP 3'-nucleotidohydrolase (rxn02762), EC 3.1.4.16
   H2O + 2',3'-Cyclic CMP → 3'-CMP  (cytosol)

37. Cytidine 3'-phosphate phosphohydrolase (rxn01704), EC 3.1.3.6
   H2O + 3'-CMP → Phosphate + H+ + Cytidine  (cytosol)

38. 2'-Deoxyuridine 5'-diphosphate:oxidized-thioredoxin (rxn06075), EC 1.17.4.1
   UDP + trdrd → H2O + dUDP + trdox  (cytosol)